A KEGG organism pathway
Organism: Dehalobacter sp. CF (Prokaryotes > Bacteria > Clostridia > Dehalobacter)
Projected from a reference pathway through KEGG orthologs, so not all of it need apply to this organism.

[Genes]
- DCF50_p480: prepilin-type N-terminal cleavage/methylation domain protein [K02456]
- DCF50_p486: prepilin-type N-terminal cleavage/methylation domain protein [K02456]
- DCF50_p908: Protein-export membrane protein SecD / Protein-export membrane protein SecF [K03072]
- DCF50_p907: protein-export membrane protein SecD [K03074]
- DCF50_p1912: Preprotein translocase subunit SecE [K03073]
- DCF50_p2825: Preprotein translocase subunit SecG [K03075]
- secY (DCF50_p1879): Preprotein translocase secY subunit [K03076]
- DCF50_p909: Preprotein translocase subunit YajC [K03210]
- DCF50_p2981: Inner membrane protein translocase component YidC, short form OxaI-like protein [K03217]
- DCF50_p588: Preprotein translocase subunit YidC [K03217]
- DCF50_p2856: Protein export cytoplasm protein SecA ATPase RNA helicase [K03070; EC 7.4.2.8]
- DCF50_p2925: Protein export cytoplasm protein SecA ATPase RNA helicase [K03070; EC 7.4.2.8]
- DCF50_p2158: Signal recognition particle receptor protein FtsY (alpha subunit) [K03110]
- DCF50_p2152: Signal recognition particle, subunit Ffh SRP54 [K03106; EC 3.6.5.4]
- DCF50_p1029: Twin-arginine translocation protein [K03116]
- DCF50_p2357: Twin-arginine translocation protein [K03116]
- tatB (DCF50_p2354): Twin-arginine translocation protein [K03117]
- DCF50_p1033: Twin-arginine translocation protein TatC [K03118]
- tatC (DCF50_p2355): Twin-arginine translocation protein TatC [K03118]
- DCF50_p115: hypothetical protein
- DCF50_p1307: TRAG family protein
- DCF50_p155: hypothetical protein
- DCF50_p24: hypothetical protein

The pathway described above: Bacterial secretion system - Dehalobacter sp. CF
KEGG pathway dec03070
Class: Environmental Information Processing > Membrane transport
